A KEGG organism pathway
Organism: Pontibacter korlensis (Prokaryotes > Bacteria > Bacteroidota > Pontibacter)
Derived from the reference map by orthology, which does not show that the pathway is active here.

## Genes
* PKOR_05545: molecular chaperone Hsp90 [K04079]
* PKOR_00005: tRNA-Met [K14230]
* PKOR_05850: tRNA-Met [K14230]
* PKOR_17305: tRNA-Met [K14230]
* PKOR_01010: molecular chaperone DnaK [K04043]
* groEL (PKOR_18775): molecular chaperone GroEL [K04077; EC 5.6.1.7]

The pathway described above: Integrated stress response (ISR) signaling pathway - Pontibacter korlensis
KEGG pathway pko04156
Class: Cellular Processes > Cell growth and death
